Organism: Paraphotobacterium marinum. Proteins placed by automatic annotation (unreviewed entries).

Member: glycine hydroxymethyltransferase (EC 2.1.2.1). Genes: glyA (CF386_07775, A0A220VF24)
  (6R)-5,10-methylene-5,6,7,8-tetrahydrofolate + glycine + H2O = (6S)-5,6,7,8-tetrahydrofolate + L-serine [RHEA:15481]
Member: methylenetetrahydrofolate reductase (NADH) (EC 1.5.1.54); methylenetetrahydrofolate reductase [NAD(P)H] (EC 1.5.1.20). Genes: metF (CF386_02675, A0A220VCA3)
  (6S)-5-methyl-5,6,7,8-tetrahydrofolate + NAD(+) = (6R)-5,10-methylene-5,6,7,8-tetrahydrofolate + NADH + H(+) [RHEA:19821]
Member: methylenetetrahydrofolate dehydrogenase (NADP(+)) (EC 1.5.1.5); methenyltetrahydrofolate cyclohydrolase (EC 3.5.4.9). Genes: folD (CF386_00855, A0A220VBE1)
  (6R)-5,10-methylene-5,6,7,8-tetrahydrofolate + NADP(+) = (6R)-5,10-methenyltetrahydrofolate + NADPH [RHEA:22812]
  (6R)-5,10-methenyltetrahydrofolate + H2O = (6R)-10-formyltetrahydrofolate + H(+) [RHEA:23700]

Pathway: tetrahydrofolate interconversion (one-carbon metabolism) in Paraphotobacterium marinum.
